Pathway: D-Amino acid metabolism - Roseimaritima ulvae
KEGG pathway rul00470
Organism: Roseimaritima ulvae (Prokaryotes > Bacteria > Planctomycetota > Roseimaritima)
Genes are placed on KEGG's reference pathway by orthology. The organism may not use every step.
Class: Metabolism > Metabolism of other amino acids

Hydroxyproline degradation, trans-4-hydroxy-L-proline => 2-oxoglutarate (module M00948, partly present)
Step 1: Hydroxyproline <=> cis-4-Hydroxy-D-proline (R03296, EC 5.1.1.8). Catalysed by 4-hydroxyproline epimerase: UC8_44200.
Step 2: cis-4-Hydroxy-D-proline => 1-Pyrroline-4-hydroxy-2-carboxylate. Reaction R11428. No gene is listed for this step.
Step 3: 1-Pyrroline-4-hydroxy-2-carboxylate => 2,5-Dioxopentanoate. 1-Pyrroline-4-hydroxy-2-carboxylate + H2O <=> 2,5-Dioxopentanoate + Ammonia (R02280, EC 3.5.4.22). Catalysed by 1-pyrroline-4-hydroxy-2-carboxylate deaminase: dapA_2 (UC8_44180).
Step 4: 2,5-Dioxopentanoate => 2-Oxoglutarate. 2,5-Dioxopentanoate + NADP+ + H2O <=> 2-Oxoglutarate + NADPH + H+ (R00264, EC 1.2.1.26). Catalysed by 2,5-dioxopentanoate dehydrogenase: aldH (UC8_07880).

Further reactions
  D-Alanine => D-Alanyl-D-alanine. ATP + 2 D-Alanine <=> ADP + Orthophosphate + D-Alanyl-D-alanine (R01150, EC 6.3.2.4). Catalysed by D-alanine-D-alanine ligase: UC8_08250.
  D-Glutamine => D-Glutamate. D-Glutamine + H2O <=> D-Glutamate + Ammonia (R01579, EC 3.5.1.2). Catalysed by phosphoribosylformylglycinamidine synthase subunit PurQ / glutaminase: purQ (UC8_07080).
  D-Glutamate => N-Acetyl-D-glutamate. D-Glutamate + Acetyl-CoA <=> N-Acetyl-D-glutamate + CoA (R13096, EC 2.3.1.-). Catalysed by D-glutamate N-acetyltransferase: UC8_14810.
  N-Acetyl-D-glutamate <=> N-Acetyl-L-glutamate (R13097, EC 5.1.1.25). Catalysed by L-Ala-D/L-Glu epimerase / N-acetyl-D-glutamate racemase: ycjG (UC8_14800).
  D-Phenylalanine => Phenylpyruvate. D-Phenylalanine + H2O + Quinone <=> Phenylpyruvate + Ammonia + Hydroquinone (R01374, EC 1.4.5.1). Catalysed by D-amino-acid dehydrogenase: dadA (UC8_44190).
  meso-2,6-Diaminoheptanedioate => L-Lysine. meso-2,6-Diaminoheptanedioate <=> L-Lysine + CO2 (R00451, EC 4.1.1.20). Catalysed by diaminopimelate decarboxylase: lysA_3 (UC8_29720), lysA_1 (UC8_03160), lysA_2 (UC8_04400).
